One subsystem of Path2Models BMID000000140213, a genome-scale metabolic model of Brucella pinnipedialis (strain NCTC 12890 / BCCN 94-73 / B2/94): 5 reactions and 7 genes.
The model assigns no subsystems; reactions are grouped by the KEGG pathway of their KEGG reaction, so a group may be only a fragment of its pathway. Arrows are two-way because the pipeline did not curate directions.

reaction | equation | compartment | EC | gene rule | PMID
2,5-dioxopentanoate:NADP+ 5-oxidoreductase | H2O + NADP(+) + 2,5-dioxopentanoate <=> 2 H(+) + 2-oxoglutarate + NADPH | intracellular | 1.2.1.-, 1.2.1.26, 1.2.1.3 | BPI_I211 or BPI_II964 or MetaCyc_GJF0_3373_MONOMER | -
galactarate hydro-lyase (5-dehydro-4-deoxy-D-glucarate-forming) | H2O + 5-dehydro-4-deoxy-D-glucarate(2-) <=> D-galactarate | intracellular | 4.2.1.42 | BPI_II862 | -
L-Gulono-1,4-lactone lactonohydrolase | H2O + L-gulono-1,4-lactone <=> H(+) + L-gulonate | intracellular | 3.1.1.17, 3.1.1.25 | MetaCyc_GJF0_3398_MONOMER | -
UDP-glucose:NAD+ 6-oxidoreductase | H2O + UDP-D-glucose(2-) + 2 NAD(+) <=> 3 H(+) + 2 NADH(2-) + UDP-alpha-D-glucuronate(3-) | intracellular | 1.1.1.22 | BPI_II530 or MetaCyc_GJF0_2770_MONOMER | -
D-Glucuronolactone:NAD+ oxidoreductase | 3 H(+) + NADH(2-) + D-glucarate <=> D-glucurono-6,3-lactone + 2 H2O + NAD(+) | intracellular | 1.2.1.3 | BPI_I211 or BPI_II964 | -

Subsystem: Ascorbate and aldarate metabolism